# Protein homeostasis > ubiquitin-proteasome system > ubiquitin-fold protein deconjugation

Organism: Selaginella moellendorffii
Source: MapMan bin assignment (PLAZA 5.0)

Protein homeostasis > ubiquitin-proteasome system > ubiquitin-fold protein deconjugation > ubiquitin deconjugation (27):
SMO198G0103, SMO361G0078, SMO115G0074, SMO351G0076, SMO234G0054, SMO364G0888, SMO340G0295, SMO348G0097, SMO137G0088, SMO343G0004, SMO358G0134, SMO367G0705, SMO144G0169, SMO244G0088, SMO196G0254, SMO165G0072, SMO356G0318, SMO117G0230, SMO117G0102, SMO201G0052, SMO203G0074, SMO199G0106, SMO364G0877, SMO358G0085, SMO307G0086,
SMO201G0120, SMO196G0226

Protein homeostasis > ubiquitin-proteasome system > ubiquitin-fold protein deconjugation > SUMO deconjugation (6):
- SMO347G0330
- SMO361G0085
- SMO173G0033
- SMO367G0188
- SMO146G0295
- SMO115G0256

Protein homeostasis > ubiquitin-proteasome system > ubiquitin-fold protein deconjugation > RUB deconjugation (11):
SMO117G0130, SMO117G0230, SMO239G0056, SMO351G0195, SMO353G0429, SMO364G0673, SMO364G0877, SMO365G0068, SMO367G0024, SMO367G0766, SMO367G1171

Protein homeostasis > ubiquitin-proteasome system > ubiquitin-fold protein deconjugation > UFM deconjugation (1):
SMO201G0062

Identifier: 19.2.3
Parent bin: Protein homeostasis > ubiquitin-proteasome system
Child terms with annotated genes: Protein homeostasis > ubiquitin-proteasome system > ubiquitin-fold protein deconjugation > ubiquitin deconjugation (27); Protein homeostasis > ubiquitin-proteasome system > ubiquitin-fold protein deconjugation > SUMO deconjugation (6); Protein homeostasis > ubiquitin-proteasome system > ubiquitin-fold protein deconjugation > RUB deconjugation (11); Protein homeostasis > ubiquitin-proteasome system > ubiquitin-fold protein deconjugation > UFM deconjugation (1)
